Organism: Solanum tuberosum
Source: MapMan bin assignment (Mercator4 v7, UniTato)

Polysaccharide O-acetyltransferase *(PMR5) (2):
Soltu.DM.06G003080, Soltu.DM.06G032360

Polysaccharide O-acetyltransferase *(TBR) (7):
Soltu.DM.10G029040, Soltu.DM.10G026840, Soltu.DM.01G011760, Soltu.DM.01G024930, Soltu.DM.05G009220, Soltu.DM.01G020040, Soltu.DM.07G002250

Acetylesterase *(PAE) (15):
Soltu.DM.08G019890, Soltu.DM.08G003110, Soltu.DM.12G022200, Soltu.DM.10G020540, Soltu.DM.01G041220, Soltu.DM.10G008190, Soltu.DM.03G011510, Soltu.DM.08G019800, Soltu.DM.08G016030, Soltu.DM.08G006000, Soltu.DM.08G019840, Soltu.DM.12G019660, Soltu.DM.S000850, Soltu.DM.08G003120, Soltu.DM.03G017820

MapMan bin: Cell wall organisation > pectin > modification and degradation > pectin acetylation
Identifier: 21.3.5.4
Parent bin: Cell wall organisation > pectin > modification and degradation
Child terms with annotated genes: Cell wall organisation > pectin > modification and degradation > pectin acetylation > polysaccharide O-acetyltransferase *(PMR5) (2); Cell wall organisation > pectin > modification and degradation > pectin acetylation > polysaccharide O-acetyltransferase *(TBR) (7); Cell wall organisation > pectin > modification and degradation > pectin acetylation > pectin acetylesterase *(PAE) (15)
